MapMan bin: RNA biosynthesis > organelle machineries > RNA polymerase activities > plastid-encoded RNA polymerase (PEP) complex > core components > RpoB core component
Species: Chondrus crispus
Database: MapMan bin assignment (Mercator4 X4, Ensembl Plants 39)
Identifier: 15.9.1.2.1.2
Parent bin: RNA biosynthesis > organelle machineries > RNA polymerase activities > plastid-encoded RNA polymerase (PEP) complex > core components

Genes assigned to this bin (1):
- rpoB (two component transcriptional regulator, winged helix OmpR family protein)
